Carbohydrate-active enzymes of one genome, by CAZy family (locus or protein name [GenBank protein]).
Glycoside Hydrolases (GH) in 7 proteins; GlycosylTransferases (GT) in 31 proteins; Carbohydrate Esterases (CE) in 3 proteins; Carbohydrate-Binding Modules (CBM) in 3 proteins

GH23 (1): KST05_07740 [WYD18516.1]
GH32 (1): KST05_06775 [WYD18331.1]
GH73 (1): KST05_09635 [WYD18864.1]
GH77 (1): KST05_04780 (MalQ) [WYD20110.1]
GH191 (1): KST05_02860 [WYD20280.1]
GT1 (1): KST05_09435 [WYD18824.1]
GT2 (9): KST05_10155 [WYD18958.1]; KST05_10110 [WYD18949.1]; KST05_10080 [WYD18944.1]; KST05_06085 [WYD18197.1]; KST05_03050 [WYD19776.1]; KST05_09425 [WYD18822.1]; KST05_06810 [WYD18338.1]; KST05_10180 [WYD18963.1]; KST05_10095 [WYD18947.1]
GT4 (3): KST05_06800 [WYD18336.1]; KST05_06820 [WYD18340.1]; KST05_10175 [WYD18962.1]
GT4+CE4 (1): KST05_07350 [WYD18441.1]
GT5 (1): KST05_04755 [WYD20105.1]
GT9 (5): KST05_05455 [WYD20237.1]; KST05_03055 [WYD19777.1]; KST05_03060 [WYD19778.1]; KST05_03070 [WYD19780.1]; KST05_06815 [WYD18339.1]
GT19 (1): KST05_03325 (LpxB) [WYD19826.1]
GT28 (1): KST05_01685 (MurG) [WYD19532.1]
GT30 (1): KST05_09750 (TrmB) [WYD18886.1]
GT35 (1): KST05_04775 [WYD20109.1]
GT51 (2): KST05_02975 [WYD19762.1]; KST05_03240 (PbpC) [WYD19809.1]
GT101 (1): KST05_06825 [WYD18341.1]
GT104 (1): KST05_03985 (EarP) [WYD19952.1]
GT119 (2): KST05_00005 [WYD19243.1]; KST05_05680 (RodA) [WYD18119.1]
GT121 (1): KST05_06795 [WYD18335.1]
CE9 (1): KST05_06260 (NagA) [WYD18231.1]
CE11 (1): KST05_03305 (LpxC) [WYD19822.1]
CBM48+GH13 (2): KST05_04425 [WYD20039.1]; KST05_04770 (GlgB) [WYD20108.1]
CBM50+CBM50 (1): KST05_02755 [WYD19721.1]

The entry described above is Fusobacterium polymorphum SB028.